DNA damage response > nucleotide excision repair (NER) > XPF-ERCC1 DNA repair endonuclease complex
Sequoiadendron giganteum, MapMan bin assignment (PLAZA 5.0)

Identifier: 14.6.4
Parent bin: DNA damage response > nucleotide excision repair (NER)
Child terms with annotated genes: DNA damage response > nucleotide excision repair (NER) > XPF-ERCC1 DNA repair endonuclease complex > endonuclease component XPF (1)

DNA damage response > nucleotide excision repair (NER) > XPF-ERCC1 DNA repair endonuclease complex > endonuclease component XPF (1):
SEGI_02234
